Aminoacyl-tRNA biosynthesis in unclassified Oscillospiraceae (metagenomic species pangenome msp_1096)
Subsystem of Gut microbiome atlas model msp_1096, a genome-scale metabolic model of unclassified Oscillospiraceae (metagenomic species pangenome msp_1096). It holds 18 reactions.
The model file names no subsystems; reactions are grouped by the subsystem or pathway that their identifiers have in BiGG, VMH, KEGG or MetaCyc, so a group may be only a fragment of its pathway.

reaction | equation | compartment | EC | gene rule | PMID
L-Tyrosine:tRNA(Tyr) ligase (AMP-forming) | ATP + H+ + L-Tyrosine + tRNA(Tyr) => PPi + AMP + L-Tyrosyl-tRNA(Tyr) | cytosol | 6.1.1.1 | - | -
L-Alanine:tRNA(Ala) ligase (AMP-forming) | ATP + L-Alanine + H+ + tRNA(Ala) => PPi + AMP + L-Alanyl-tRNA | cytosol | 6.1.1.7 | - | -
L-Arginine:tRNA(Arg) ligase (AMP-forming) | ATP + L-Arginine + H+ + tRNA(Arg) => PPi + AMP + L-Arginyl-tRNA | cytosol | 6.1.1.19 | - | -
L-Asparagine:tRNA(Asn) ligase (AMP-forming) | ATP + H+ + L-Asparagine + tRNA(Asn) => PPi + AMP + Asn-tRNA(Asn) | cytosol | 6.1.1.22 | - | -
L-Cysteine:tRNA(Cys) ligase (AMP-forming) | ATP + H+ + L-Cysteine + tRNA(Cys) => PPi + AMP + L-Cysteinyl-tRNA(Cys) | cytosol | 6.1.1.16 | - | -
L-Glutamine:tRNA(Gln) ligase (AMP-forming) | ATP + L-Glutamine + H+ + tRNA(Gln) => PPi + AMP + Gln-tRNA(Gln) | cytosol | 6.1.1.18 | - | -
Glycine:tRNA(Gly) ligase (AMP-forming) | ATP + Glycine + H+ + tRNA(Gly) => PPi + AMP + Glycyl-tRNA(Gly) | cytosol | 6.1.1.14 | - | -
L-Histidine:tRNA(His) ligase (AMP-forming) | ATP + H+ + L-Histidine + tRNA(His) => PPi + AMP + L-Histidyl-tRNA(His) | cytosol | 6.1.1.21 | - | -
L-Isoleucine:tRNA(Ile) ligase (AMP-forming) | ATP + H+ + L-Isoleucine + tRNA(Ile) => PPi + AMP + L-Isoleucyl-tRNA(Ile) | cytosol | 6.1.1.5 | - | -
L-Leucine:tRNA(Leu) ligase (AMP-forming) | ATP + H+ + L-Leucine + tRNA(Leu) => PPi + AMP + L-Leucyl-tRNA | cytosol | 6.1.1.4 | - | -
L-Methionine:tRNAMet ligase (AMP-forming) | ATP + L-Methionine + H+ + tRNA(Met) => PPi + AMP + L-Methionyl-tRNA | cytosol | 6.1.1.10 | - | -
L-Phenylalanine:tRNA(Ala) ligase (AMP-forming) | ATP + L-Phenylalanine + H+ + tRNA(Phe) => PPi + AMP + L-Phenylalanyl-tRNA(Phe) | cytosol | 6.1.1.20 | - | -
L-Proline:tRNA(Pro) ligase (AMP-forming) | ATP + H+ + L-Proline + tRNA(Pro) => PPi + AMP + L-Prolyl-tRNA(Pro) | cytosol | 6.1.1.15 | - | -
L-Serine:tRNA(Ser) ligase (AMP-forming) | ATP + L-Serine + tRNA(Ser) => PPi + AMP + L-Seryl-tRNA(Ser) | cytosol | 6.1.1.11 | - | -
L-Threonine:tRNA(Thr) ligase (AMP-forming) | ATP + L-Threonine + tRNA(Thr) => PPi + AMP + L-Threonyl-tRNA(Thr) | cytosol | 6.1.1.3 | - | -
L-Tryptophan -tRNA(Trp) ligase (AMP-forming) | ATP + L-Tryptophan + H+ + tRNA(Trp) => PPi + AMP + L-Tryptophanyl-tRNA(Trp) | cytosol | 6.1.1.2 | - | -
L-Valine:tRNAVal ligase (AMP-forming) | ATP + H+ + L-Valine + tRNA(Val) => PPi + AMP + L-Valyl-tRNA(Val) | cytosol | 6.1.1.9 | - | -
L-Aspartate:tRNA(Asp) ligase (AMP-forming) | ATP + L-Aspartate + H+ + tRNA(Asp) => PPi + AMP + L-Aspartyl-tRNA(Asp) | cytosol | 6.1.1.12, 6.1.1.23 | - | -